One subsystem of KBase model GCF_000213215.1, a genome-scale metabolic model of Acidianus hospitalis W1: 12 reactions and 11 genes.
The model file names no subsystems; reactions are grouped by the subsystem or pathway that their identifiers have in BiGG, VMH, KEGG or MetaCyc, so a group may be only a fragment of its pathway.

- NAD + beta-D-Glucose ⇌ NADH + H+ + Gluconolactone in the cytosol. beta-D-Glucose:NAD+ 1-oxoreductase (EC 1.1.1.118, 1.1.1.47), encoded by AHOS_RS10720.
- NADP + beta-D-Glucose ⇌ NADPH + H+ + Gluconolactone in the cytosol. beta-D-Glucose:NADP+ 1-oxoreductase (EC 1.1.1.119, 1.1.1.47), encoded by AHOS_RS10720.
- H2O + Gluconolactone → H+ + GLCN in the cytosol. D-Glucono-1,5-lactone lactonohydrolase (EC 3.1.1.17), encoded by AHOS_RS07790 and AHOS_RS01690.
- GLCN → H2O + 2-keto-3-deoxygluconate in the cytosol. D-gluconate hydro-lyase (2-dehydro-3-deoxy-D-gluconate-forming) (EC 4.2.1.140, 4.2.1.39), encoded by AHOS_RS01355 and dgoD.
- ATP + 2-keto-3-deoxygluconate → ADP + H+ + 2-Keto-3-deoxy-6-phosphogluconate in the cytosol. ATP:2-dehydro-3-deoxy-D-gluconate 6-phosphotransferase (EC 2.7.1.178, 2.7.1.45), no gene assigned.
- 2-Keto-3-deoxy-6-phosphogluconate → Pyruvate + Glyceraldehyde3-phosphate in the cytosol. 2-dehydro-3-deoxy-D-gluconate-6-phosphate D-glyceraldehyde-3-phosphate-lyase (EC 4.1.2.-, 4.1.2.14), no gene assigned.
- Glyceraldehyde3-phosphate + Sedoheptulose7-phosphate ⇌ ribose-5-phosphate + D-Xylulose5-phosphate in the cytosol. Sedoheptulose-7-phosphate:D-glyceraldehyde-3-phosphate glycolaldehyde transferase (EC 2.2.1.1), encoded by AHOS_RS06275 or AHOS_RS06280.
- ribose-5-phosphate ⇌ D-Ribulose5-phosphate in the cytosol. D-ribose-5-phosphate aldose-ketose-isomerase (EC 5.3.1.6), encoded by rpiA.
- Formaldehyde + D-Ribulose5-phosphate ⇌ D-arabino-6-Phospho-hex-3-ulose in the cytosol. D-arabino-hex-3-ulose-6-phosphate formaldehyde-lyase (D-ribulose-5-phosphate-forming) (EC 4.1.2.43), encoded by AHOS_RS03040.
- ATP + D-Ribose ⇌ ADP + H+ + ribose-5-phosphate in the cytosol. ATP:D-ribose 5-phosphotransferase (EC 2.7.1.15), encoded by AHOS_RS05435.
- ATP + ribose-5-phosphate ⇌ AMP + H+ + PRPP in the cytosol. ATP:D-ribose-5-phosphate diphosphotransferase (EC 2.7.6.1), encoded by AHOS_RS06420.
- ADP + H+ + deoxyribose-5-phosphate ⇌ ATP + Thyminose in the cytosol. Deoxyribokinase (EC 2.7.1.15), encoded by AHOS_RS05435.

Genes: AHOS_RS01355, dgoD, AHOS_RS10720, rpiA, AHOS_RS05435, AHOS_RS03040, AHOS_RS06420, AHOS_RS06275, AHOS_RS06280, AHOS_RS07790, AHOS_RS01690

Subsystem: Pentose phosphate pathway